One subsystem of EMBL GEMs Aestuariibacter salexigens DSM 15300, a genome-scale metabolic model of Aestuariibacter salexigens DSM 15300: 92 reactions and 60 genes.
The model file names no subsystems; reactions are grouped by the subsystem or pathway that their identifiers have in BiGG, VMH, KEGG or MetaCyc, so a group may be only a fragment of its pathway.

1. Adenylate kinase, EC 2.7.4.3
   AMP + ATP <=> 2 ADP  (cytosol)
   Genes: WP_026375193.1

2. Adentylate kinase (GTP), EC 2.7.4.4
   AMP + GTP <=> ADP + GDP  (cytosol)
   Genes: WP_026375193.1

3. Adenylate cyclase, EC 4.6.1.1
   ATP => CAMP + Diphosphate  (cytosol)
   Genes: WP_026374471.1 or WP_026376184.1 or WP_026377186.1 or WP_051275328.1

4. 3',5'-cyclic-nucleotide phosphodiesterase, EC 3.1.4.53
   CAMP + H2O => AMP + H+  (cytosol)
   Genes: WP_026374660.1 or WP_026375994.1

5. Adenine phosphoribosyltransferase, EC 2.4.2.8
   Adenine + 5-Phospho-alpha-D-ribose 1-diphosphate => AMP + Diphosphate  (cytosol)
   Genes: WP_026375188.1

6. Ap4A synthetase, EC 2.7.7
   2 ATP + H+ => P1,P4-Bis(5'-adenosyl) tetraphosphate + Diphosphate  (cytosol)
   Genes: WP_026375523.1

7. Ap4A hydrolase, EC 3.6.1.41
   P1,P4-Bis(5'-adenosyl) tetraphosphate + H2O => 2 ADP + 2 H+  (cytosol)
   Genes: WP_026377519.1

8. ATP amine hydrolysis (spontaneous), EC 3.5.4.18
   ATP + H+ + H2O => ITP + Ammonium  (cytosol)
   Genes: none (spontaneous)

9. Adentylate kinase (ITP)
   AMP + ITP <=> ADP + IDP  (cytosol)
   Genes: WP_026375193.1

10. Nucleoside-triphosphatase (ITP), EC 3.6.1.5
   H2O + ITP => H+ + IDP + Phosphate  (cytosol)
   Genes: WP_026375916.1 or WP_026376936.1

11. Nucleoside triphosphate pyrophosphorylase (itp), EC 3.6.1.8
   H2O + ITP => H+ + IMP + Diphosphate  (cytosol)
   Genes: WP_026377076.1

12. 5'-nucleotidase (IMP), EC 3.1.3.5
   H2O + IMP => Inosine + Phosphate  (cytosol)
   Genes: WP_026376394.1

13. Inosine hydrolase, EC 3.2.2.8
   H2O + Inosine => Hypoxanthine + D-Ribose  (cytosol)
   Genes: WP_026377374.1

14. Hypoxanthine phosphoribosyltransferase (Hypoxanthine), EC 2.4.2.8
   Hypoxanthine + 5-Phospho-alpha-D-ribose 1-diphosphate => IMP + Diphosphate  (cytosol)
   Genes: WP_026374586.1

15. Purine-nucleoside phosphorylase (Deoxyinosine), EC 2.4.2.4
   Deoxyinosine + Phosphate <=> 2-Deoxy-D-ribose 1-phosphate + Hypoxanthine  (cytosol)

16. Deoxyuridine phosphorylase, EC 2.4.2.4
   Deoxyuridine + Phosphate <=> 2-Deoxy-D-ribose 1-phosphate + Uracil  (cytosol)

17. Purine-nucleoside phosphorylase (Deoxyguanosine), EC 2.4.2.4
   Deoxyguanosine + Phosphate <=> 2-Deoxy-D-ribose 1-phosphate + Guanine  (cytosol)

18. Guanine phosphoribosyltransferase, EC 2.4.2.8
   Guanine + 5-Phospho-alpha-D-ribose 1-diphosphate => GMP + Diphosphate  (cytosol)
   Genes: WP_026374586.1

19. Guanylate kinase (GMP:ATP), EC 2.7.4.8
   ATP + GMP <=> ADP + GDP  (cytosol)
   Genes: WP_026376566.1

20. 5'-nucleotidase (GMP), EC 3.1.3.5
   GMP + H2O => Guanosine + Phosphate  (cytosol)
   Genes: WP_026376394.1

21. Uracil phosphoribosyltransferase, EC 2.4.2.9
   5-Phospho-alpha-D-ribose 1-diphosphate + Uracil => Diphosphate + UMP  (cytosol)
   Genes: WP_034474789.1

22. 5'-nucleotidase (UMP), EC 3.1.3.5
   H2O + UMP => Phosphate + Uridine  (cytosol)
   Genes: WP_026376394.1

23. Uridine kinase  ATPUridine, EC 2.7.1.48
   ATP + Uridine => ADP + H+ + UMP  (cytosol)
   Genes: WP_026376767.1

24. UMP kinase, EC 2.7.4.4
   ATP + UMP <=> ADP + UDP  (cytosol)
   Genes: WP_026374967.1 or WP_026375686.1

25. Uridine kinase (GTP:Uridine), EC 2.7.1.48
   GTP + Uridine => GDP + H+ + UMP  (cytosol)
   Genes: WP_026376767.1

26. Cytosine deaminase, EC 3.5.4.1
   Cytosine + H+ + H2O => Ammonium + Uracil  (cytosol)
   Genes: WP_034474650.1

27. Cytidylate kinase (CMP), EC 2.7.4.25
   ATP + CMP <=> ADP + CDP  (cytosol)
   Genes: WP_026374967.1

28. Nucleoside-diphosphate kinase (ATP:CDP), EC 2.7.4.6
   ATP + CDP <=> ADP + CTP  (cytosol)
   Genes: WP_026375193.1 or WP_026377230.1

29. Nucleoside-triphosphatase (CTP), EC 3.6.1.5
   CTP + H2O => CDP + H+ + Phosphate  (cytosol)
   Genes: WP_026376936.1

30. Ribonucleoside-diphosphate reductase (CDP), EC 1.17.4.1
   CDP + Reduced thioredoxin => DCDP + H2O + Oxidized thioredoxin  (cytosol)
   Genes: WP_026376432.1 or (WP_026374972.1 and WP_026374973.1) or (WP_026374972.1 and WP_026374973.1 and WP_026376323.1) or (WP_026374972.1 and WP_026374973.1 and WP_026376432.1)

31. Cytidylate kinase (dCMP), EC 2.7.4.25
   ATP + DCMP <=> ADP + DCDP  (cytosol)
   Genes: WP_026374967.1

32. Nucleoside-diphosphate kinase (ATP:dCDP), EC 2.7.4.6
   ATP + DCDP <=> ADP + DCTP  (cytosol)
   Genes: WP_026375193.1 or WP_026377230.1

33. DCTP deaminase, EC 3.5.4.13
   DCTP + H+ + H2O => DUTP + Ammonium  (cytosol)
   Genes: WP_026375322.1

34. Nucleoside-diphosphate kinase (ATP:dUDP), EC 2.7.4.6
   ATP + DUDP <=> ADP + DUTP  (cytosol)
   Genes: WP_026375193.1 or WP_026377230.1

35. Nucleoside triphosphate pyrophosphorylase (dctp), EC 3.6.1.65
   DCTP + H2O => DCMP + H+ + Diphosphate  (cytosol)
   Genes: WP_026377501.1

36. 5'-nucleotidase (dCMP), EC 3.1.3.89
   DCMP + H2O => Deoxycytidine + Phosphate  (cytosol)
   Genes: WP_026375007.1 or WP_026376394.1

37. Deoxycytidine deaminase, EC 3.5.4.5
   Deoxycytidine + H+ + H2O => Deoxyuridine + Ammonium  (cytosol)
   Genes: WP_034474210.1

38. Deoxyuridine kinase (ATP:Deoxyuridine), EC 2.7.1.21
   ATP + Deoxyuridine => ADP + DUMP + H+  (cytosol)
   Genes: WP_026377340.1

39. 5'-nucleotidase (dUMP), EC 3.1.3.89
   DUMP + H2O => Deoxyuridine + Phosphate  (cytosol)
   Genes: WP_026375007.1 or WP_026376394.1

40. Thymidylate synthase, EC 2.1.1.45
   DUMP + 5,10-Methylenetetrahydrofolate => 7,8-Dihydrofolate + DTMP  (cytosol)
   Genes: WP_026376377.1 or WP_026377176.1

41. DTMP kinase, EC 2.7.4.9
   ATP + DTMP <=> ADP + DTDP  (cytosol)
   Genes: WP_026375019.1

42. Nucleoside-diphosphate kinase (ATP:dTDP), EC 2.7.4.6
   ATP + DTDP <=> ADP + DTTP  (cytosol)
   Genes: WP_026375193.1 or WP_026377230.1

43. Nucleoside triphosphate pyrophosphorylase (dttp), EC 3.6.1.19
   DTTP + H2O => DTMP + H+ + Diphosphate  (cytosol)
   Genes: WP_026377501.1

44. 5'-nucleotidase (dTMP), EC 3.1.3.89
   DTMP + H2O => Phosphate + Thymidine  (cytosol)
   Genes: WP_026375007.1 or WP_026376394.1

45. Thymidine kinase (ATP:thymidine), EC 2.7.1.21
   ATP + Thymidine => ADP + DTMP + H+  (cytosol)
   Genes: WP_026377340.1

46. Uridylate kinase (dUMP), EC 2.7.4.9
   ATP + DUMP <=> ADP + DUDP  (cytosol)
   Genes: WP_026375686.1

47. Nucleoside triphosphate pyrophosphorylase (ctp), EC 3.6.1.8
   CTP + H2O => CMP + H+ + Diphosphate  (cytosol)
   Genes: WP_026377501.1

48. Ribonucleoside triphosphate reductase  CTP, EC 1.17.4.2
   CTP + Reduced thioredoxin => DCTP + H2O + Oxidized thioredoxin  (cytosol)
   Genes: WP_026375785.1 or WP_034474863.1

49. Diguanylate cyclase
   2 GTP => 2 Diphosphate + Cyclic diguanosine monophosphate  (cytosol)
   Genes: WP_026375414.1 or WP_026376166.1 or WP_026376370.1 or WP_026376375.1 or WP_051275220.1 or WP_051275223.1 or WP_051275298.1 or WP_051275303.1 or WP_051275341.1 or WP_051275362.1 or WP_051275541.1 or WP_051275554.1 or WP_051275685.1 or WP_084407234.1 or WP_084407313.1 or WP_084407333.1 or WP_084407426.1

50. GTP amine hydrolysis (spontaneous)
   GTP + H+ + H2O => Ammonium + XTP  (cytosol)
   Genes: none (spontaneous)

51. Nucleoside triphosphate pyrophosphorylase (xtp), EC 3.6.1.66
   H2O + XTP => H+ + Diphosphate + Xanthosine 5'-phosphate  (cytosol)
   Genes: WP_026377076.1

52. 5'-nucleotidase (XMP), EC 3.1.3.5
   H2O + Xanthosine 5'-phosphate => Phosphate + Xanthosine  (cytosol)
   Genes: WP_026376394.1

53. Xanthosine hydrolase, EC 3.2.2.1
   H2O + Xanthosine => D-Ribose + Xanthine  (cytosol)
   Genes: WP_026377374.1

54. Xanthine dehydrogenase, EC 1.17.1.4
   H2O + NAD+ + Xanthine => H+ + NADH + Urate  (cytosol)

55. Guanylate cyclase, EC 4.6.1.2
   GTP => 3',5'-Cyclic GMP + Diphosphate  (cytosol)
   Genes: WP_026374471.1 or WP_051275328.1

56. 3',5'-cyclic-nucleotide phosphodiesterase, EC 3.1.4.35
   3',5'-Cyclic GMP + H2O => GMP + H+  (cytosol)
   Genes: WP_026375994.1

57. Linear diguanylate phosphodiesterase
   H2O + 5-Phosphoguanylyl(3->5)guanosine => 2 GMP + H+  (cytosol)

58. Nucleoside-diphosphate kinase (ATP:GDP), EC 2.7.4.6
   ATP + GDP <=> ADP + GTP  (cytosol)
   Genes: WP_026375193.1 or WP_026377230.1

59. Nucleoside-diphosphate kinase (ATP:UDP), EC 2.7.4.6
   ATP + UDP <=> ADP + UTP  (cytosol)
   Genes: WP_026375193.1 or WP_026377230.1

60. Nucleoside triphosphate pyrophosphorylase (utp), EC 3.6.1.8
   H2O + UTP => H+ + Diphosphate + UMP  (cytosol)
   Genes: WP_026377501.1

61. Ribonucleoside triphosphate reductase  UTP, EC 1.17.4.2
   Reduced thioredoxin + UTP => DUTP + H2O + Oxidized thioredoxin  (cytosol)
   Genes: WP_026375785.1 or WP_034474863.1

62. Nicotinate-nucleotide adenylyltransferase, EC 2.7.7.18
   ATP + H+ + Nicotinate D-ribonucleotide <=> Deamino-NAD+ + Diphosphate  (cytosol)
   Genes: WP_034474220.1

63. 5'-nucleotidase (CMP), EC 3.1.3.91
   CMP + H2O => Cytidine + Phosphate  (cytosol)
   Genes: WP_026376394.1

64. Cytidine deaminase, EC 3.5.4.5
   Cytidine + H+ + H2O => Ammonium + Uridine  (cytosol)
   Genes: WP_034474210.1

65. ATP:cytidine 5'-phosphotransferase, EC 2.7.1.48
   ATP + Cytidine => ADP + CMP + H+  (cytosol)
   Genes: WP_026376767.1

66. Cytidine kinase (GTP), EC 2.7.1.48
   Cytidine + GTP => CMP + GDP + H+  (cytosol)
   Genes: WP_026376767.1

67. 5'-nucleotidase (AMP), EC 3.1.3.5
   AMP + H2O => Adenosine + Phosphate  (cytosol)
   Genes: WP_026376394.1

68. Adenosine deaminase, EC 3.5.4.4
   Adenosine + H+ + H2O => Inosine + Ammonium  (cytosol)
   Genes: WP_026374993.1

69. Adenosine kinase, EC 2.7.1.74
   Adenosine + ATP => ADP + AMP + H+  (cytosol)
   Genes: WP_026375193.1

70. Nucleoside-triphosphatase (GTP), EC 3.6.5.6
   GTP + H2O => GDP + H+ + Phosphate  (cytosol)
   Genes: WP_026376936.1

71. Nucleoside triphosphate pyrophosphorylase (gtp), EC 3.6.1.8
   GTP + H2O => GMP + H+ + Diphosphate  (cytosol)
   Genes: WP_026377387.1 or WP_026377501.1

72. Nucleoside triphosphate pyrophosphorylase (atp), EC 3.6.1.8
   ATP + H2O => AMP + H+ + Diphosphate  (cytosol)
   Genes: WP_026377501.1

73. Nucleoside triphosphate tripolyhydrolase
   GTP + H2O => Guanosine + Inorganic triphosphate  (cytosol)
   Genes: WP_026375011.1

74. Ribonucleoside-diphosphate reductase (ADP), EC 1.17.4.1
   ADP + Reduced thioredoxin => DADP + H2O + Oxidized thioredoxin  (cytosol)
   Genes: WP_026376432.1 or (WP_026374972.1 and WP_026374973.1) or (WP_026374972.1 and WP_026374973.1 and WP_026376323.1) or (WP_026374972.1 and WP_026374973.1 and WP_026376432.1)

75. Deoxyadenylate kinase, EC 2.7.4.3
   ATP + DAMP <=> ADP + DADP  (cytosol)
   Genes: WP_026375193.1 or WP_026377074.1

76. Nucleoside-diphosphate kinase (ATP:dADP), EC 2.7.4.6
   ATP + DADP <=> ADP + DATP  (cytosol)
   Genes: WP_026375193.1 or WP_026377230.1

77. DATP amine hydrolysis (spontaneous)
   DATP + H+ + H2O => DITP + Ammonium  (cytosol)
   Genes: none (spontaneous)

78. Nucleoside triphosphate pyrophosphorylase (ditp), EC 3.6.1.66
   DITP + H2O => DIMP + H+ + Diphosphate  (cytosol)
   Genes: WP_026377076.1

79. 5'-nucleotidase (dIMP)
   DIMP + H2O => Deoxyinosine + Phosphate  (cytosol)
   Genes: WP_026375007.1 or WP_026376394.1

80. Nucleoside triphosphate pyrophosphorylase (datp), EC 3.6.1.19
   DATP + H2O => DAMP + H+ + Diphosphate  (cytosol)
   Genes: WP_026374486.1 or WP_026377501.1

81. 5'-nucleotidase (dAMP), EC 3.1.3.89
   DAMP + H2O => Deoxyadenosine + Phosphate  (cytosol)
   Genes: WP_026375007.1 or WP_026376394.1

82. Deoxyadenosine deaminase, EC 3.5.4.4
   Deoxyadenosine + H+ + H2O => Deoxyinosine + Ammonium  (cytosol)
   Genes: WP_026374993.1

83. Ribonucleoside-diphosphate reductase (GDP), EC 1.17.4.1
   GDP + Reduced thioredoxin => DGDP + H2O + Oxidized thioredoxin  (cytosol)
   Genes: WP_026376432.1 or (WP_026374972.1 and WP_026374973.1) or (WP_026374972.1 and WP_026374973.1 and WP_026376323.1) or (WP_026374972.1 and WP_026374973.1 and WP_026376432.1)

84. Deoxyguanylate kinase (dGMP:ATP), EC 2.7.4.8
   ATP + DGMP <=> ADP + DGDP  (cytosol)
   Genes: WP_026376566.1

85. Nucleoside-diphosphate kinase (ATP:dGDP), EC 2.7.4.6
   ATP + DGDP <=> ADP + DGTP  (cytosol)
   Genes: WP_026375193.1 or WP_026377230.1

86. Nucleoside triphosphate pyrophosphorylase (dgtp), EC 3.6.1.19
   DGTP + H2O => DGMP + H+ + Diphosphate  (cytosol)
   Genes: WP_026377387.1 or WP_026377501.1

87. 5'-nucleotidase (dGMP), EC 3.1.3.89
   DGMP + H2O => Deoxyguanosine + Phosphate  (cytosol)
   Genes: WP_026375007.1 or WP_026376394.1

88. Nucleoside triphosphate tripolyhydrolase, EC 3.1.5.1
   DGTP + H2O => Deoxyguanosine + Inorganic triphosphate  (cytosol)
   Genes: WP_026375011.1

89. Ribonucleoside-diphosphate reductase (UDP), EC 1.17.4.1
   Reduced thioredoxin + UDP => DUDP + H2O + Oxidized thioredoxin  (cytosol)
   Genes: WP_026376432.1 or (WP_026374972.1 and WP_026374973.1) or (WP_026374972.1 and WP_026374973.1 and WP_026376323.1) or (WP_026374972.1 and WP_026374973.1 and WP_026376432.1)

90. Ribonucleoside triphosphate reductase  ATP, EC 1.17.4.2
   ATP + Reduced thioredoxin => DATP + H2O + Oxidized thioredoxin  (cytosol)
   Genes: WP_026375785.1 or WP_034474863.1

91. Ribonucleoside triphosphate reductase  GTP, EC 1.17.4.2
   GTP + Reduced thioredoxin => DGTP + H2O + Oxidized thioredoxin  (cytosol)
   Genes: WP_026375785.1 or WP_034474863.1

92. Ribonucleoside-triphosphate reductase (GTP) (flavodoxin)
   GTP + Flavodoxin (reduced) - obsolete => DGTP + H2O + Flavodoxin (oxidized) - obsolete  (cytosol)

Subsystem: Nucleotide Salvage Pathway